# Vesicle trafficking > post-Golgi trafficking > target membrane fusion > membrane fusion complexes > Qc-type SNARE components > SYP5-group component

Organism: Lonicera japonica
Source: MapMan bin assignment (PLAZA 5.0)

Genes assigned to this bin (2):
- Lj1C881G8
- Lj8C173G9

Identifier: 22.3.5.1.4.1
Parent bin: Vesicle trafficking > post-Golgi trafficking > target membrane fusion > membrane fusion complexes > Qc-type SNARE components
